Erythritol degradation in Gluconacetobacter liquefaciens

Class: Carbohydrate metabolism. Proteins placed by automatic annotation (unreviewed entries).

Member: L-erythrulose-1-phosphate isomerase (EC 5.3.1.33). Genes: tpiA (C7453_10986, A0A370FYK4)
  L-erythrulose 1-phosphate = D-erythrulose 4-phosphate [RHEA:49588]
